# Predicted complex ARMH3-C3orf18-OPALIN
Organism: Homo sapiens
Complex Portal accession: CPX-22621

Components:
ARMH3 (Armadillo-like helical domain-containing protein 3, UniProt Q5T2E6)
OPALIN (Opalin, UniProt Q96PE5)
C3orf18 (Uncharacterized protein C3orf18, UniProt Q9UK00)

hu.MAP: huMAP3_14971.1
Evidence: machine learning method evidence used in automatic assertion (ECO:0008004)